A KEGG organism pathway
Organism: Helicobacter suis (Prokaryotes > Bacteria > Campylobacterota > Helicobacter)
Genes are placed on KEGG's reference pathway by orthology. The organism may not use every step.

[Reaction sequence 1 (genes listed for only part of it)]
1) CO2 + D-Ribulose 1,5-bisphosphate => 3-Phospho-D-glycerate. Reaction R00024. No gene is listed for this step.
2) 3-Phospho-D-glycerate => 3-Phospho-D-glyceroyl phosphate. ATP + 3-Phospho-D-glycerate <=> ADP + 3-Phospho-D-glyceroyl phosphate (R01512, EC 2.7.2.3). Catalysed by phosphoglycerate kinase: pgk (NHP194022_12560).
3) 3-Phospho-D-glyceroyl phosphate => D-Glyceraldehyde 3-phosphate. D-Glyceraldehyde 3-phosphate + Orthophosphate + NAD+ <=> 3-Phospho-D-glyceroyl phosphate + NADH + H+ (R01061, EC 1.2.1.12). Catalysed by glyceraldehyde 3-phosphate dehydrogenase (phosphorylating): gapAS (NHP194022_12420), gap (NHP194022_12550).
4) D-Glyceraldehyde 3-phosphate <=> Glycerone phosphate (R01015, EC 5.3.1.1). Catalysed by triosephosphate isomerase (TIM): tpiA (NHP194022_14140).
5) D-Glyceraldehyde 3-phosphate + Glycerone phosphate => D-Fructose 1,6-bisphosphate. D-Fructose 1,6-bisphosphate <=> Glycerone phosphate + D-Glyceraldehyde 3-phosphate (R01068, EC 4.1.2.13). Catalysed by fructose-bisphosphate aldolase, class II: fba (NHP194022_11830).
6) D-Fructose 1,6-bisphosphate => D-Fructose 6-phosphate. D-Fructose 1,6-bisphosphate + H2O <=> D-Fructose 6-phosphate + Orthophosphate (R00762, EC 3.1.3.11). Catalysed by fructose-1,6-bisphosphatase I: fbp (NHP194022_02300).
7) D-Fructose 6-phosphate + D-Glyceraldehyde 3-phosphate <=> D-Erythrose 4-phosphate + D-Xylulose 5-phosphate (R01067, EC 2.2.1.1). Catalysed by transketolase: tktA (NHP194022_01570).
8) D-Erythrose 4-phosphate + Glycerone phosphate => Sedoheptulose 1,7-bisphosphate. Sedoheptulose 1,7-bisphosphate <=> Glycerone phosphate + D-Erythrose 4-phosphate (R01829, EC 4.1.2.13). Catalysed by fructose-bisphosphate aldolase, class II: fba.
9) From the product of step 7: D-Erythrose 4-phosphate + D-Fructose 6-phosphate => Sedoheptulose 7-phosphate + D-Glyceraldehyde 3-phosphate. Sedoheptulose 7-phosphate + D-Glyceraldehyde 3-phosphate <=> D-Erythrose 4-phosphate + D-Fructose 6-phosphate (R08575, EC 2.2.1.2). Catalysed by transaldolase: tal (NHP194022_11250).
10) From the product of step 8: Sedoheptulose 1,7-bisphosphate => Sedoheptulose 7-phosphate. Reaction R01845. No gene is listed for this step.
11) Sedoheptulose 7-phosphate + D-Glyceraldehyde 3-phosphate <=> D-Ribose 5-phosphate + D-Xylulose 5-phosphate (R01641, EC 2.2.1.1). Catalysed by transketolase: tktA.
12) D-Ribose 5-phosphate <=> D-Ribulose 5-phosphate (R01056, EC 5.3.1.6). Catalysed by ribose 5-phosphate isomerase B: lacA (NHP194022_15320).
13) From the product of step 11: D-Xylulose 5-phosphate => D-Ribulose 5-phosphate. D-Ribulose 5-phosphate <=> D-Xylulose 5-phosphate (R01529, EC 5.1.3.1). Catalysed by ribulose-phosphate 3-epimerase: rpe (NHP194022_12640).
14) D-Ribulose 5-phosphate => D-Ribulose 1,5-bisphosphate. Reaction R01523. No gene is listed for this step.

[Further reactions]
- Phosphoenolpyruvate => Oxaloacetate. Orthophosphate + Oxaloacetate <=> H2O + Phosphoenolpyruvate + CO2 (R00345, EC 4.1.1.31). Catalysed by phosphoenolpyruvate carboxylase: ppc (NHP194022_01780).

Name of this pathway: Carbon fixation in photosynthetic organisms - Helicobacter suis
KEGG pathway hsh00710
Class: Metabolism > Energy metabolism
